2-deoxy-D-ribose 1-phosphate degradation in Corynebacterium vitaeruminis DSM 20294

Class: Carbohydrate degradation. Proteins placed by automatic annotation (unreviewed entries).

Sub-pathway: D-glyceraldehyde 3-phosphate and acetaldehyde from 2-deoxy-alpha-D-ribose 1-phosphate
Step 2 of 2: deoxyribose-phosphate aldolase (EC 4.1.2.4). Genes: deoC (B843_09695, W5Y339)
  2-deoxy-D-ribose 5-phosphate = D-glyceraldehyde 3-phosphate + acetaldehyde [RHEA:12821]
